MapMan bin: Cellular respiration > oxidative phosphorylation > ATP synthase complex > membrane MF0 subcomplex
Species: Eucalyptus grandis
Database: MapMan bin assignment (PLAZA 5.0)
Identifier: 2.4.6.1
Parent bin: Cellular respiration > oxidative phosphorylation > ATP synthase complex
Child terms with annotated genes: Cellular respiration > oxidative phosphorylation > ATP synthase complex > membrane MF0 subcomplex > subunit d (1); Cellular respiration > oxidative phosphorylation > ATP synthase complex > membrane MF0 subcomplex > subunit g (3)

Cellular respiration > oxidative phosphorylation > ATP synthase complex > membrane MF0 subcomplex > subunit d (1):
- LOC104454190 (ATP synthase subunit d, mitochondrial)

Cellular respiration > oxidative phosphorylation > ATP synthase complex > membrane MF0 subcomplex > subunit g (3):
LOC104436511, LOC104449950, LOC104440389
